L-arginine degradation via ADI pathway in Pseudomonas leptonychotis

Class: Amino-acid degradation. Proteins placed by automatic annotation (unreviewed entries).

Sub-pathway: carbamoyl phosphate from L-arginine
Step 1 of 2: arginine deiminase (EC 3.5.3.6). Genes: arcA (D8779_17195, A0A4T1ZSB9)
  L-arginine + H2O = L-citrulline + NH4(+) [RHEA:19597]
